Pathway: C5-Branched dibasic acid metabolism - Citrobacter enshiensis
KEGG pathway cens00660
Organism: Citrobacter enshiensis (Prokaryotes > Bacteria > Enterobacteria > Citrobacter)
The steps and any description are KEGG's general ones. This genome's genes are matched to them by orthology.
Class: Metabolism > Carbohydrate metabolism

## Isoleucine biosynthesis, pyruvate => 2-oxobutanoate (module M00535, partly present)
1) Pyruvate => (R)-2-Methylmalate. Reaction R07399. No gene is listed for this step.
2) (R)-2-Methylmalate <=> 2-Methylmaleate. (R)-2-Methylmalate <=> 2-Methylmaleate + H2O (R03896, EC 4.2.1.35). Catalysed by 3-isopropylmalate/(R)-2-methylmalate dehydratase large subunit: leuC (P2W74_19170); 3-isopropylmalate/(R)-2-methylmalate dehydratase small subunit: leuD (P2W74_19175).
3) 2-Methylmaleate <=> D-erythro-3-Methylmalate. 2-Methylmaleate + H2O <=> D-erythro-3-Methylmalate (R03898, EC 4.2.1.35). Catalysed by 3-isopropylmalate/(R)-2-methylmalate dehydratase large subunit: leuC; 3-isopropylmalate/(R)-2-methylmalate dehydratase small subunit: leuD.
4) D-erythro-3-Methylmalate <=> 2-Oxobutanoate. 2-Oxobutanoate + CO2 + NADH + H+ <=> D-erythro-3-Methylmalate + NAD+ (R00994, EC 1.1.1.85). Catalysed by 3-isopropylmalate dehydrogenase: leuB (P2W74_19165).

## Further reactions
* Pyruvate => (S)-2-Acetolactate. (S)-2-Acetolactate + CO2 <=> 2 Pyruvate (R00226, EC 2.2.1.6). Catalysed by acetolactate synthase I/II/III large subunit: ilvB (P2W74_00125), ilvI (P2W74_19150), ilvG (P2W74_23115); acetolactate synthase I/III small subunit: ilvN (P2W74_00130), ilvN (P2W74_19145); acetolactate synthase II small subunit: ilvM (P2W74_23110).
* L-threo-3-Methylaspartate <=> L-Glutamate (R00262, EC 5.4.99.1). Catalysed by methylaspartate mutase sigma subunit: glmS (P2W74_15905); methylaspartate mutase epsilon subunit: P2W74_15915.
* Itaconate <=> Itaconyl-CoA. ATP + Itaconate + CoA <=> ADP + Orthophosphate + Itaconyl-CoA (R02404, EC 6.2.1.5). Catalysed by succinyl-CoA synthetase alpha subunit: sucD (P2W74_15970), sucD (P2W74_21450); succinyl-CoA synthetase beta subunit: sucC (P2W74_15975), sucC (P2W74_21455).
* L-threo-3-Methylaspartate => Mesaconate. L-threo-3-Methylaspartate <=> Mesaconate + Ammonia (R03696, EC 4.3.1.2). Catalysed by methylaspartate ammonia-lyase: P2W74_15920.
